AMP biosynthesis via de novo pathway in Vireo altiloquus

Class: Purine metabolism. Proteins placed by automatic annotation (unreviewed entries).

Sub-pathway: AMP from IMP
Step 1 of 2: adenylosuccinate synthase (EC 6.3.4.4). Genes: Adssl1a (VIRALT_R11228, A0A7K5LA29), Adss (VIRALT_R07142, A0A7K5LS46)
  IMP + L-aspartate + GTP = N(6)-(1,2-dicarboxyethyl)-AMP + GDP + phosphate + 2 H(+) [RHEA:15753]
Step 2 of 2: adenylosuccinate lyase (EC 4.3.2.2). Genes: Adsl (VIRALT_R01483, A0A7K5L854)
  (2S)-2-[5-amino-1-(5-phospho-beta-D-ribosyl)imidazole-4-carboxamido]succinate = 5-amino-1-(5-phospho-beta-D-ribosyl)imidazole-4-carboxamide + fumarate [RHEA:23920]
  N(6)-(1,2-dicarboxyethyl)-AMP = fumarate + AMP [RHEA:16853]
